Carbohydrate-active enzymes of one genome, by CAZy family (JGI protein ids).
Glycoside Hydrolases (GH) in 315 proteins; GlycosylTransferases (GT) in 114 proteins; Polysaccharide Lyases (PL) in 19 proteins; Carbohydrate Esterases (CE) in 35 proteins; Auxiliary Activitys (AA) in 53 proteins; Carbohydrate-Binding Modules (CBM) in 88 proteins

GH1 (5): 3821; 1873; 2753; 2603; 8028
GH2 (6): 1227; 8843; 2300; 6446; 3766; 625
GH2+GH5 (1): 5856
GH3 (17): 9720; 1858; 1213; 4979; 2807; 3679; 3183; 7352; 2863; 7007; 6053; 5165; 8108; 5155; 9197; 9049; 4641
GH5 (12): 3696; 6441; 9800; 7495; 167; 1103; 1933; 3421; 8365; 8865; 1267; 9491
GH5+CBM1 (3): 9212; 183; 1575
GH6 (1): 2048
GH7 (2): 8826; 1063
GH7+CBM1 (3): 7202; 9211; 1576
GH10 (4): 1425; 9688; 7772; 6407
GH10+CBM1 (1): 1797
GH11 (3): 1647; 6467; 6479
GH12 (5): 9719; 5921; 7264; 9557; 3277
GH13 (10): 7291; 3811; 359; 9690; 8497; 4429; 2642; 360; 523; 6350
GH13+CBM20 (2): 2279; 4182
GH13+GH133 (1): 3556
GH13+GT5 (3): 328; 7292; 2666
GH15 (2): 1156; 9298
GH15+CBM20 (3): 6498; 4181; 6349
GH16 (14): 608; 7541; 383; 1430; 7052; 6085; 8330; 4797; 5793; 1196; 3230; 2732; 5789; 5415
GH17 (5): 6463; 1662; 2180; 5310; 4692
GH18 (16): 7670; 9296; 4619; 7649; 7212; 8523; 3726; 7679; 8157; 1324; 2667; 3500; 5822; 9347; 9846; 4194
GH18+CBM18+GH18 (1): 8517
GH20 (2): 4166; 4888
GH23 (1): 9472
GH25 (3): 1392; 5938; 3815
GH27 (3): 7126; 7525; 3648
GH27+CBM13 (1): 5779
GH27+CBMnc (1): 3889
GH28 (14): 1937; 3148; 7748; 2837; 7088; 3638; 3827; 6036; 4028; 9208; 9130; 8378; 9682; 5478
GH30 (2): 3803; 6484
GH31 (8): 4775; 3464; 6348; 4136; 2278; 7648; 3112; 2739
GH32 (3): 4236; 9414; 6874
GH32+CBM38 (1): 3727
GH32+CBM38+CBM38+GH32+GH32 (1): 2365
GH32+CBM38+GH32 (1): 2371
GH33 (1): 6051
GH35 (6): 6473; 2554; 7391; 1024; 2783; 4038
GH36 (4): 6622; 3676; 9323; 9326
GH37 (1): 6070
GH38 (1): 8423
GH39 (1): 7061
GH43 (13): 7841; 4168; 8342; 587; 9020; 4642; 963; 7206; 4919; 2854; 650; 4537; 5293
GH43+CBM35 (3): 9699; 5800; 9139
GH43+CBM91 (4): 5473; 1868; 9727; 3645
GH43+CBM91+CBM1 (1): 4210
GH43+CBMnc (1): 499
GH45+CBM1 (1): 9653
GH47 (6): 6356; 1036; 2587; 9295; 1661; 8757
GH51 (3): 2043; 5941; 691
GH53 (1): 3080
GH54+CBM42 (1): 1893
GH55 (6): 904; 2579; 3865; 1740; 5462; 8486
GH62 (2): 457; 893
GH63 (1): 6950
GH65 (1): 9076
GH67 (1): 5834
GH71 (3): 4493; 4608; 7687
GH71+CBM24+CBM24 (1): 6523
GH71+CBM24+CBM24+CBM24 (2): 4207; 9420
GH71+CBM24+CBM24+CBM24+CBM24 (1): 5456
GH72 (3): 4231; 7972; 1534
GH72+CBM43 (4): 463; 9194; 1665; 4770
GH74 (1): 9158
GH75 (4): 7817; 9436; 7235; 9367
GH76 (6): 2330; 6504; 4180; 9043; 6469; 3590
GH78 (7): 5940; 1874; 3149; 3596; 1934; 9858; 4564
GH79 (1): 8900
GH81 (1): 3368
GH88 (2): 3643; 9850
GH89 (2): 9623; 173
GH92 (5): 2125; 5476; 9899; 1812; 8328
GH93 (3): 4543; 9258; 9680
GH95 (3): 8029; 7431; 8341
GH105 (3): 9711; 3745; 638
GH114 (1): 8453
GH115 (1): 9902
GH125 (1): 833
GH128 (1): 1184
GH131 (2): 712; 1586
GH132 (2): 2535; 9814
GH134 (1): 3621
GH135 (4): 5998; 5997; 9364; 8452
GH154 (2): 1054; 9851
GH162 (1): 2755
GH172 (1): 2367
GH184 (1): 3805
GHnc (6): 5886; 4432; 6763; 424; 6434; 7827
GHnc+CBM50 (1): 2292
GHnc+GH55 (1): 4133
GT1 (10): 9882; 5673; 4027; 357; 7766; 6081; 4343; 1051; 9686; 5985
GT2 (12): 4689; 1277; 9558; 9346; 3951; 8232; 7858; 5259; 521; 7397; 520; 4308
GT3 (1): 7556
GT4 (9): 3081; 7014; 5999; 5720; 8077; 8455; 7767; 2810; 2819
GT8 (4): 7231; 3203; 9228; 9122
GT15 (3): 5499; 5626; 7580
GT20 (7): 5827; 4497; 3848; 4496; 8652; 1710; 9971
GT21 (1): 5380
GT22 (4): 6540; 6123; 2528; 5040
GT24 (1): 4355
GT31 (3): 7171; 6346; 6059
GT32 (8): 7330; 3008; 3632; 5292; 9069; 6904; 9199; 9345
GT33 (1): 1829
GT34 (3): 7277; 666; 6297
GT35 (1): 2440
GT39 (3): 4936; 3013; 8585
GT41 (1): 3442
GT48 (1): 1664
GT50 (1): 8845
GT57 (2): 8469; 841
GT58 (1): 5610
GT59 (1): 309
GT62 (3): 758; 6758; 4254
GT66 (1): 4942
GT69 (3): 4806; 9860; 9201
GT71 (4): 1856; 6925; 8883; 5709
GT76 (1): 2551
GT90 (4): 5197; 3610; 3229; 3201
GTnc (15): 8741; 4560; 947; 7233; 9159; 5416; 7447; 8512; 9343; 8862; 3785; 7225; 912; 3577; 9342
GTnc+GT32 (1): 9202
PL1 (6): 4189; 5464; 5439; 4193; 9859; 1848
PL1+GH43 (1): 4076
PL3 (3): 9683; 3652; 4662
PL4 (3): 3912; 9358; 2838
PL7 (1): 6521
PL9 (1): 7828
PL20 (2): 5517; 4658
PL26 (1): 9840
PL38 (1): 6520
CE1 (3): 1931; 175; 8750
CE1+CBM1 (1): 4579
CE3 (1): 7332
CE4 (2): 6368; 5559
CE5 (5): 8877; 171; 3850; 613; 5988
CE5+CBM1 (1): 6475
CE8 (3): 3828; 8474; 3786
CE8+CE8+CE8+CE8 (1): 9283
CE8+GH28 (1): 2398
CE9 (1): 4975
CE12 (5): 4587; 1939; 9698; 7851; 897
CE15 (1): 1847
CE16 (3): 5961; 5922; 4165
CEnc (2): 4161; 284
AA1 (7): 5946; 931; 7673; 2691; 932; 5880; 2721
AA2 (3): 1769; 6542; 7346
AA3 (20): 659; 170; 2326; 9259; 7389; 5122; 7916; 9714; 8724; 3691; 4065; 9504; 4296; 1588; 4976; 4753; 677; 3685; 8435; 7735
AA6 (1): 3498
AA8+AA3 (2): 939; 4232
AA9 (5): 6662; 2405; 620; 628; 1886
AA9+CBM1 (4): 1300; 9573; 2943; 4022
AA11 (3): 9578; 1494; 7606
AA13 (1): 9678
AA14 (1): 2879
AA16 (1): 2577
CBM1 (1): 3887
CBM1+CE16 (1): 4142
CBM1+CEnc (1): 1424
CBM1+GH5 (1): 9438
CBM1+GH6 (1): 9033
CBM1+GH62 (1): 4209
CBM14 (2): 8922; 7404
CBM18 (1): 5414
CBM18+CBM18+GH18 (3): 1427; 3819; 5817
CBM18+CE4 (1): 8808
CBM18+CE4+CBM18 (1): 1450
CBM18+GH16 (1): 4419
CBM21 (1): 558
CBM24+CBM24+CBM24 (1): 7150
CBM32+AA5 (3): 3673; 6451; 3712
CBM48 (1): 6921
CBM48+GH13 (1): 5479
CBM50 (1): 992
CBM50+CBM18+GH18 (1): 877
CBM50+CBM50 (2): 2665; 3820
CBM50+CBM50+CBM18+GH18 (2): 7803; 6431
CBM50+CBM50+CBM50 (3): 4195; 2668; 7801
CBM50+CBM50+CBM50+CBM50 (1): 5818
CBM50+CBM50+CBM50+CBM50+CBM50 (2): 1426; 9610
CBM50+GH55 (1): 5823
CBM63 (2): 5241; 7265
CBM66+CBM66 (1): 876
CBM87+CE18 (1): 8454
CBM91 (1): 7334

The entry described above is Aspergillus udagawae IFM 46973 (Aspuda1).